L-threonine biosynthesis in Rickettsia asembonensis

Class: Amino-acid biosynthesis. Proteins placed by automatic annotation (unreviewed entries).

Sub-pathway: L-threonine from L-aspartate
Step 1 of 5: aspartate kinase (EC 2.7.2.4). Genes: SB78_02170 (A0A0C2QWN4)
  L-aspartate + ATP = 4-phospho-L-aspartate + ADP [RHEA:23776]
Step 2 of 5: aspartate-semialdehyde dehydrogenase (EC 1.2.1.11). Genes: asd (SB78_01110, A0A0C2RE91)
  L-aspartate 4-semialdehyde + phosphate + NADP(+) = 4-phospho-L-aspartate + NADPH + H(+) [RHEA:24284]
